Organism: Olea europaea var. sylvestris
Source: Oeuropaea_sylvestrisCyc enzyme list, placed on PMN pathways by enzyme name (computationally predicted pathway/genome database)

Reaction steps:
1. H2O + α-D-glucopyranose 1-phosphate => phosphate + D-glucopyranose (EC 3.1.3.10; location: periplasm (sensu Gram-negative Bacteria), cytosol)
   no enzyme is linked to this step in the database
2. a ubiquinone [inner membrane (sensu Gram-negative Bacteria)] + D-glucopyranose [out] => a ubiquinol [inner membrane (sensu Gram-negative Bacteria)] + D-glucono-1,5-lactone [out] (EC 1.1.5.2; location: inner membrane (sensu Gram-negative Bacteria))
   enzyme: glucose dehydrogenase, encoded by Oeu011705.1
3. D-glucono-1,5-lactone + H2O => H+ + D-gluconate (EC 3.1.1.17; spontaneous)
4. D-glucopyranose + ATP => D-glucopyranose 6-phosphate + ADP + H+ (EC 2.7.1.1, 2.7.1.2)
   enzyme: hexokinase, encoded by Oeu024086.1, Oeu024901.3, Oeu061299.2, Oeu018576.1, Oeu059810.1, Oeu011489.1, Oeu036562.1, Oeu015783.1, Oeu015811.1, Oeu015772.1, Oeu046268.1, Oeu045108.2, Oeu025889.1, Oeu062405.1
   follows step 1
5. α-D-glucopyranose 1-phosphate <=> D-glucopyranose 6-phosphate (EC 5.4.2.2)
   enzyme: phosphoglucomutase, encoded by Oeu027024.1, Oeu007178.1, Oeu063595.1, Oeu030143.4, Oeu031346.1

Genes (20): Oeu011705.1, Oeu024086.1, Oeu024901.3, Oeu061299.2, Oeu018576.1, Oeu059810.1, Oeu011489.1, Oeu036562.1, Oeu015783.1, Oeu015811.1, Oeu015772.1, Oeu046268.1, Oeu045108.2, Oeu025889.1, Oeu062405.1, Oeu027024.1, Oeu007178.1, Oeu063595.1, Oeu030143.4, Oeu031346.1

Pathway name: glucose and glucose-1-phosphate degradation

Identifier: GLUCOSE1PMETAB-PWY
Pathway class: Sugar Degradation
Linked pathways: α-D-glucopyranose 1-phosphate -> glycogen degradation I -> D-galactose degradation I (Leloir pathway)
Evidence in the reference record: experimental

Summary (from the reference record of this pathway):
General Background

It is well known that Escherichia coli can use glucose as a sole source of carbon and energy. The D isomer of glucose is widely found in nature and the β-D-glucopyranose anomer is predominant in aqueous solution [Franks87]. Exogenous β-D-glucopyranose enters the cell through outer membrane porins and is then actively transported into the cell via the inner membrane phosphotransferase system (PTS) which transforms it into β-D-glucose 6-phosphate as it crosses the cell membrane. β-D-glucose 6-phosphate is also produced biosynthetically during gluconeogenesis. β-D-glucose 6-phosphate is one of the basic precursor metabolites for biosynthetic pathways. It is also a substrate for the central degradative pathways glycolysis and the pentose phosphate cycle.

Escherichia coli can also grow on exogenously supplied glucose-1-phosphate (minimal medium containing glucose 1-phosphate) as sole carbon source [PMID 1648777]. Endogenous α-D-glucopyranose 1-phosphate is an intermediate in the metabolism of glycogen and D-galactose. It is a building block for the sugar nucleotide UDP-α-D-glucose, which is used in some biosynthetic pathways. Reviewed by Mayer, C. and W. Boos in [ECOSAL] (see below).

About This Pathway

The dashed line connecting D-glucose with β-D-glucopyranose is meant to show that the pathway is possible, but incompletely defined. The anomeric form (α or β) of the D-glucose product of EC 3.1.3.10 is not specified by the EC and it was not found in the literature for the indicated phosphatases. However, if α-D-glucopyranose is produced, it may either spontaneously convert to β-D-glucopyranose, or Escherichia coli aldose-1-epimerase (mutarotase, EC 5.1.3.3) could convert it to β-D-glucopyranose [PMID 7966338] and in [PMID 4711601].

Substrates β-D-glucopyranose and α-D-glucopyranose 1-phosphate may be derived from exogenous sources, or endogenously produced, as indicated by the input pathway links. In general, the ability to utilize sugars and their modes of utilization are strain-dependent in Escherichia coli.

Exogenous β-D-glucopyranose uptake via the PTS curbs the utilization of other exogenous sugars, which is known as the glucose effect. This effect is lost if β-D-glucopyranose becomes limiting. Under these conditions β-D-glucopyranose can also enter the cell without phosphorylation, via outer membrane porins and the Mgl ABC transporter (not shown).

Endogenous β-D-glucopyranose can be produced by pathways for the degradation of glucose-containing disaccharides such as maltose (see pathway glycogen degradation I) α,α-trehalose, α-lactose and melibiose, as shown in the pathway links. In contrast to exogenous β-D-glucopyranose which is phosphorylated by the PTS, endogenous β-D-glucopyranose is phosphorylated by glucokinase before entering central metabolism, as shown in the pathway links (in [PMID 9023215]). More recently, a role for glucokinase and glucose in a complex regulatory mechanism for maltose utilization involving Glk, MalT, Mlc and PtsG has been proposed [PMID 19028900].

It is possible that high levels of β-D-glucopyranose could accumulate inside the cell under certain conditions. It has been shown that the maltose acetyltransferase product of gene maa efficiently acetylates both maltose and β-D-glucopyranose (not shown). Evidence suggests that acetylation could be a detoxification mechanism in which acetylated β-D-glucopyranose diffuses from the cell [PMID 7012137, 1856235].

There is evidence that β-D-glucopyranose can be oxidized to D-glucono-1,5-lactone (glucono-δ-lactone) by inner membrane glucose dehydrogenase. However, the fate of the D-glucono-1,5-lactone remains unclear. It has been reported that membrane vesicles from glucose-grown Escherichia coli oxidized glucose to gluconate in the presence of pyrroloquinoline quinone, a cofactor for glucose dehydrogenase [PMID 3926746]. A gluconolactonase (EC 3.1.1.17) has been partially characterized in Escherichia coli, but its D-gluconate product was not specifically identified [PMID 4625870] and no gene encoding this enzyme has been identified. D-gluconate can be degraded by a glucose utilization pathway that was described early [PMID 14882337], as shown in the pathway link. In addition, more recent work suggested possible excretion of D-gluconate although this compound was not specifically identified [PMID 20215780].

α-D-glucopyranose 1-phosphate is reversibly converted by phosphoglucomutase to α-D-glucose 6-phosphate. α-D-glucopyranose 1-phosphate is used in glycogen biosynthesis (see glycogen biosynthesis I (from ADP-D-Glucose)) and is produced during glycogen degradation (see glycogen degradation I). α-D-glucose 6-phosphate may spontaneously convert to β-D-glucose 6-phosphate in the physiological pH range [PMID 14275652]. In addition, a glucose-6-phosphate 1-epimerase had been identified in Escherichia coli ATCC 9637 that could catalyze this production of β-D-glucose 6-phosphate.

Several phosphatases may catalyze the production of D-glucose (anomeric form unspecified) from α-D-glucopyranose 1-phosphate. The product of gene agp is a periplasmic enzyme that scavenges glucose and allows Escherichia coli to grow with glucose-1-phosphate as sole carbon source [PMID 1648777] and in [PMID 12782623].

Reviewed in Mayer, C. and W. Boos (2005) "Hexose/Pentose and Hexitol/Pentitol Metabolism." EcoSal module 3.4.1 [ECOSAL].
